One subsystem of phaeogem Undaria pinnatifida, a genome-scale metabolic model of Undaria pinnatifida: 12 reactions and 67 genes.

reaction | equation | compartment | EC | gene rule | PMID
Sedoheptulose-7-phosphate:D-glyceraldehyde-3-phosphate | D-sedoheptulose 7-phosphate + D-glyceraldehyde 3-phosphate ⇌ D-ribose 5-phosphate + D-xylulose 5-phosphate | cytosol | - | (UNPIN0224CG0020) or (UNPIN0439CG0070 and UNPIN0439CG0030) or (UNPIN0354CG0140) or (UNPIN0279CG0040) or (UNPIN0279CG0150) | -
D-Ribose-5-phosphate ketol-isomerase | D-ribose 5-phosphate ⇌ D-ribulose 5-phosphate | cytosol | - | (UNPIN0304CG0130) or (UNPIN0263CG0220 and UNPIN0141CG0010 and UNPIN3097CG0010) or (UNPIN0263CG0220) or (UNPIN0141CG0010 and UNPIN3097CG0010) or (UNPIN0188CG0270) | -
D-Ribulose-5-phosphate 3-epimerase | D-ribulose 5-phosphate ⇌ D-xylulose 5-phosphate | cytosol | - | (UNPIN0827CG0100) or (UNPIN0331CG0090) or (UNPIN1368CG0010) | -
2-Phospho-D-glycerate hydro-lyase | 2-phospho-D-glycerate ⇌ phosphoenolpyruvate + H2O | cytosol | - | (UNPIN0021CG0580) or (UNPIN0191CG0190) or (UNPIN0009CG0190 and UNPIN0191CG0190) or (UNPIN0009CG0190) | -
ATP:pyruvate O2-phosphotransferase | H+ + phosphoenolpyruvate + ADP → pyruvate + ATP | cytosol | - | (UNPIN0191CG0170) or (UNPIN0091CG0030) or (UNPIN1292CG0050 and UNPIN3599CG0020) or (UNPIN0091CG0020) | -
2-Phospho-D-glycerate 2,3-phosphomutase | 2-phospho-D-glycerate ⇌ 3-phospho-D-glycerate | cytosol | - | (UNPIN2521CG0010 and UNPIN0270CG0060) or (UNPIN3077CG0030 and UNPIN0136CG0330) or (UNPIN0052CG0320) or (UNPIN0306CG0050) or (UNPIN0134CG0250) or (UNPIN2318CG0010) or (UNPIN0216CG0140) or (UNPIN0123CG0050) or (UNPIN0268CG0170) or (UNPIN0006CG0300) or (UNPIN0063CG0310 and UNPIN2820CG0010) or (UNPIN0019CG0540) | -
ATP:3-phospho-D-glycerate 1-phosphotransferase | 3-phospho-D-glycerate + ATP ⇌ 3-phospho-D-glyceroyl phosphate + ADP | cytosol | - | (UNPIN0053CG0370) or (UNPIN0643CG0070 and UNPIN0462CG0090 and UNPIN0462CG0080) or (UNPIN0085CG0150 and UNPIN2590CG0020) or (UNPIN0002CG0030) or (UNPIN1085CG0050) or (UNPIN0085CG0150) or (UNPIN0121CG0030) or (UNPIN0038CG0320) or (UNPIN0462CG0090) or (UNPIN0462CG0080) or (UNPIN0643CG0070) or (UNPIN0462CG0090 and UNPIN0462CG0080) or (UNPIN2590CG0020) or (UNPIN0010CG0500) or (UNPIN0010CG0500 and UNPIN0121CG0030) | -
D-Glyceraldehyde-3-phosphate:NAD+ oxidoreductase(phosphorylating) | D-glyceraldehyde 3-phosphate + phosphate + NAD+ ⇌ H+ + 3-phospho-D-glyceroyl phosphate + NADH | cytosol | - | (UNPIN0212CG0060) or (UNPIN0140CG0180) or (UNPIN1499CG0040 and UNPIN0072CG0360 and UNPIN2519CG0020) or (UNPIN0301CG0100) or (UNPIN0269CG0110) or (UNPIN0174CG0090) | -
ATP:acetate phosphotransferase | ATP + acetate ⇌ ADP + acetyl phosphate | cytosol | - | UNPIN0213CG0280 | -
ATP:D-glucose 6-phosphotransferase | D-glucopyranose + ATP → D-glucopyranose 6-phosphate + ADP + H+ | cytosol | - | (UNPIN0070CG0340) or (UNPIN0078CG0310) or (UNPIN0018CG0360) or (UNPIN0235CG0180) | -
beta-D-Glucose 6-phosphate ketol-isomerase | α-D-glucose 6-phosphate ⇌ β-D-fructofuranose 6-phosphate | cytosol | - | (UNPIN0170CG0100) or (UNPIN0140CG0010) or (UNPIN0134CG0120) or (UNPIN0170CG0110) or (UNPIN0134CG0120 and UNPIN0170CG0110) | -
Sedoheptulose-7-phosphate:D-glyceraldehyde-3-phosphate | D-sedoheptulose 7-phosphate + D-glyceraldehyde 3-phosphate ⇌ β-D-fructofuranose 6-phosphate + D-erythrose 4-phosphate | cytosol | - | (UNPIN0154CG0080) or (UNPIN0484CG0090) | -

Subsystem: Bifidobacterium shunt